MapMan bin: Photosynthesis > photorespiration > glycine decarboxylase complex > glycine dehydrogenase component P-protein
Species: Carica papaya
Database: MapMan bin assignment (PLAZA 5.0)
Identifier: 1.3.4.1
Parent bin: Photosynthesis > photorespiration > glycine decarboxylase complex

Genes assigned to this bin (1):
- Cpa.g.sc7.178
